Pathway: Longevity regulating pathway - multiple species - Anoplopoma fimbria (sablefish)
KEGG pathway afb04213
Organism: Anoplopoma fimbria (sablefish) (Eukaryotes > Animals > Fishes > other Teleostei)
The steps and any description are KEGG's general ones. This genome's genes are matched to them by orthology.
Class: Organismal Systems > Aging

Aging is a complex process of accumulation of molecular, cellular, and organ damage, leading to loss of function and increased vulnerability to disease and death. Despite the complexity of aging, recent work has shown that dietary restriction (DR) and genetic down-regulation of nutrient-sensing pathways, namely IIS (insulin/insulin-like growth factor signalling) and TOR (target-of- rapamycin) can substantially increase healthy life span of laboratory model organisms. These nutrient signaling pathways are conserved in various organisms. In worms, flies, and mammals, DR reduces signalling through IIS/TOR pathways, deactivating the PI3K/Akt/TOR intracellular signalling cascade and consequently activating the antiaging FOXO family transcription factor(s). In yeast, the effects of DR on life- span extension are associated with reduced activities of the TOR/Sch9 and Ras/PKA pathways and require the serine-threonine kinase Rim15 and transcription factors Gis1 and Msn2/4. These transcription factors (FOXO, DAF-16, Gis1, and Msn2/4) transactivate genes involved in resistance to oxidative stress, energy metabolism, DNA damage repair, glucose metabolism, autophagy and protection of proteins by chaperones.

[Interactions and regulation (reference wiring, genes placed by orthology)]
- ins/129090325 [INS] activates insra/insrb.
- insra/insrb activates irs4b group (irs4b, irs2b, si:ch73-335l21.1, si:ch211-284e13.4, 129111725 [IRS2]).
- irs4b group activates pik3cb group (pik3cb, pik3cd, pik3r3b, pik3r1, pik3r2, zgc:158659, 129094279 [PIK3CA_B_D], 129115605 [PIK3CA_B_D], 129094609 [PIK3R1_2_3], 129101175 [PIK3R1_2_3], 129112007 [PIK3R1_2_3]).
- pik3cb group activates Phosphatidylinositol-3,4,5-trisphosphate.
- Phosphatidylinositol-3,4,5-trisphosphate activates akt3a group (akt3a, akt3b, akt1, akt2, 129115847 [AKT], 129116975 [AKT]).
- akt3a group activates adcy2a group (adcy2a, adcy3a, adcy5, adcy7, adcy8, adcy9a, 129088688 [ADCY1], 129094658 [ADCY1], 129097035 [ADCY2], 129107005 [ADCY3], 129099361 [ADCY6], 129099971 [ADCY6], si:dkey-206f10.1, 129098413 [ADCY9]).
- akt3a group inhibits foxo1a group (foxo1a, foxo6b, foxo3b, 129113667 [FOXO1]) by phosphorylation.
- akt3a group activates mtor/rptor/akt1s1 by phosphorylation.
- akt3a group indirectly activates prkaa2 group (prkaa2, prkaa1, prkab1b, prkab1a, prkab2, prkag3b, prkag1, prkag3a, 129110459 [PRKAG], 129112494 [PRKAG]).
- adcy2a group activates 3',5'-Cyclic AMP.
- 3',5'-Cyclic AMP activates prkacba group (prkacba, prkacab, prkacaa, prkacbb).
- prkacba group inhibits foxo1a group by phosphorylation.
- foxo1a group induces expression of sod2, cat/129107997 [katE] and atg5.
- prkaa2 group inhibits mtor/rptor/akt1s1.
- mtor/rptor/akt1s1 activates rps6kb1b/rps6kb1a/129096518 [RPS6KB] by phosphorylation.
- igf3/igf1 activates igf1ra/129108015 [IGF1R].
- igf1ra/129108015 [IGF1R] activates kras/129108847 [HRAS]/zgc:55558.
- kras/129108847 [HRAS]/zgc:55558 activates pik3cb group.
- ins group (ins, igf3, igf1, 129090325 [INS]) activates igf1ra/129108015 [IGF1R].
- igf1ra/129108015 [IGF1R] activates si:ch73-335l21.1/si:ch211-284e13.4 and pik3cb group.
- si:ch73-335l21.1/si:ch211-284e13.4 activates pik3cb group.
- akt3a group inhibits foxo6b/foxo3b by phosphorylation.
- akt3a group activates mtor/rptor by phosphorylation.
- foxo6b/foxo3b induces expression of sod2/sod1 and hspa8b group (hspa8b, hspa1b, hsc70, hspa8, hspb6, 129099116 [HSPA1_6_8], 129099117 [HSPA1_6_8], 129113432 [CRYAB]).
- mtor/rptor activates rps6kb1b/rps6kb1a/129096518 [RPS6KB] by phosphorylation.
- mtor/rptor inhibits eif4ebp2.
- eif4ebp2 induces expression of sod2/sod1 and hspa8b group.
- sirt1 activates foxo1a group.
- prkaa2 group inhibits mtor/rptor.
- 129097059 [HDAC1_2]/129103215 [HDAC1_2] indirectly inhibits sirt1.
- insra/insrb activates si:ch73-335l21.1/si:ch211-284e13.4 and pik3cd group (pik3cb, pik3cd, zgc:158659, 129094279 [PIK3CA_B_D], 129115605 [PIK3CA_B_D]).
- si:ch73-335l21.1/si:ch211-284e13.4 activates pik3cd group.
- pik3cd group activates Phosphatidylinositol-3,4,5-trisphosphate.
- rps6kb1b/rps6kb1a/129096518 [RPS6KB] inhibits foxa2/129107387 [FOXA2].
- foxa2/129107387 [FOXA2] induces expression of sod2 and cat/129107997 [katE].
- foxo6b/foxo3b induces expression of sod2 and cat/129107997 [katE].
- sirt1 activates foxo6b/foxo3b.

[Genes]
- pik3cb (129090356): phosphatidylinositol 4,5-bisphosphate 3-kinase catalytic subunit beta isoform [K00922; EC 2.7.1.153]
- zgc:158659 (129093032): phosphatidylinositol 4,5-bisphosphate 3-kinase catalytic subunit alpha isoform [K00922; EC 2.7.1.153]
- 129094279: phosphatidylinositol 4,5-bisphosphate 3-kinase catalytic subunit alpha isoform-like [K00922; EC 2.7.1.153]
- pik3cd (129099623): phosphatidylinositol 4,5-bisphosphate 3-kinase catalytic subunit delta isoform [K00922; EC 2.7.1.153]
- 129115605: phosphatidylinositol 4,5-bisphosphate 3-kinase catalytic subunit alpha isoform [K00922; EC 2.7.1.153]
- pik3r3b (129094332): phosphoinositide-3-kinase, regulatory subunit 3b (gamma) [K02649]
- 129094609: phosphatidylinositol 3-kinase regulatory subunit gamma-like [K02649]
- 129101175: phosphatidylinositol 3-kinase regulatory subunit alpha-like [K02649]
- pik3r1 (129102021): phosphatidylinositol 3-kinase regulatory subunit alpha isoform X1 [K02649]
- pik3r2 (129110782): phosphatidylinositol 3-kinase regulatory subunit beta [K02649]
- 129112007: phosphatidylinositol 3-kinase regulatory subunit gamma-like isoform X1 [K02649]
- 129108847: GTPase HRas [K02833]
- hspa8b (129089608): heat shock protein family A (Hsp70) member 8b [K03283]
- 129099116: LOW QUALITY PROTEIN: heat shock 70 kDa protein 1-like [K03283]
- 129099117: heat shock 70 kDa protein 1-like [K03283]
- hspa1b (129100425): heat shock 70 kDa protein-like [K03283]
- hsc70 (129110116): heat shock cognate 71 kDa protein [K03283]
- hspa8 (129113380): LOW QUALITY PROTEIN: heat shock cognate 71 kDa protein [K03283]
- clpb (129089359): ATP-dependent Clp protease ATP-binding subunit ClpB [K03695]
- cat (129107785): catalase [K03781; EC 1.11.1.6]
- 129107997: uncharacterized protein LOC129107997 [K03781; EC 1.11.1.6]
- prkacba (129094159): protein kinase, cAMP-dependent, catalytic, beta a isoform X1 [K04345; EC 2.7.11.11]
- prkacab (129095446): cAMP-dependent protein kinase catalytic subunit alpha [K04345; EC 2.7.11.11]
- prkacaa (129098873): protein kinase, cAMP-dependent, catalytic, alpha, genome duplicate a isoform X1 [K04345; EC 2.7.11.11]
- prkacbb (129113516): protein kinase, cAMP-dependent, catalytic, beta b [K04345; EC 2.7.11.11]
- akt3a (129091996): RAC-gamma serine/threonine-protein kinase [K04456; EC 2.7.11.1]
- akt3b (129096351): RAC-gamma serine/threonine-protein kinase [K04456; EC 2.7.11.1]
- akt1 (129103636): RAC-alpha serine/threonine-protein kinase [K04456; EC 2.7.11.1]
- akt2 (129105750): RAC-beta serine/threonine-protein kinase [K04456; EC 2.7.11.1]
- 129115847: RAC-beta serine/threonine-protein kinase-like [K04456; EC 2.7.11.1]
- 129116975: RAC-beta serine/threonine-protein kinase-like isoform X1 [K04456; EC 2.7.11.1]
- 129090325: insulin-like isoform X1 [K04526]
- ins (129113266): insulin [K04526]
- insra (129089410): LOW QUALITY PROTEIN: insulin receptor a [K04527; EC 2.7.10.1]
- insrb (129094199): insulin receptor b [K04527; EC 2.7.10.1]
- sod2 (129106859): superoxide dismutase [Mn], mitochondrial [K04564; EC 1.15.1.1]
- sod1 (129113316): superoxide dismutase [Cu-Zn] [K04565; EC 1.15.1.1]
- 129096518: ribosomal protein S6 kinase beta-2-like [K04688; EC 2.7.11.1]
- rps6kb1b (129101457): ribosomal protein S6 kinase beta-1 [K04688; EC 2.7.11.1]
- rps6kb1a (129113162): ribosomal protein S6 kinase beta-1 [K04688; EC 2.7.11.1]
- igf1ra (129107750): insulin-like growth factor 1a receptor [K05087; EC 2.7.10.1]
- 129108015: insulin-like growth factor 1 receptor [K05087; EC 2.7.10.1]
- igf3 (129100310): insulin-like growth factor 3 [K05459]
- igf1 (129112224): insulin-like growth factor I [K05459]
- 129097059: probable histone deacetylase 1-B [K06067; EC 3.5.1.98]
- 129103215: probable histone deacetylase 1-B isoform X1 [K06067; EC 3.5.1.98]
- irs4b (129093242): LOW QUALITY PROTEIN: insulin receptor substrate 2-B [K07187]
- irs2b (129104830): LOW QUALITY PROTEIN: insulin receptor substrate 2 [K07187]
- 129111725: insulin receptor substrate 2-like [K07187]
- prkaa2 (129094555): 5'-AMP-activated protein kinase catalytic subunit alpha-2 [K07198; EC 2.7.11.31]
- prkaa1 (129102391): 5'-AMP-activated protein kinase catalytic subunit alpha-1 [K07198; EC 2.7.11.31]
- prkab1b (129101122): 5'-AMP-activated protein kinase subunit beta-1b [K07199]
- prkab1a (129102184): 5'-AMP-activated protein kinase subunit beta-1a [K07199]
- prkab2 (129114243): 5'-AMP-activated protein kinase subunit beta-2 [K07199]
- prkag3b (129104363): 5'-AMP-activated protein kinase subunit gamma-3b isoform X1 [K07200]
- prkag1 (129105226): 5'-AMP-activated protein kinase subunit gamma-1 isoform X1 [K07200]
- 129110459: 5'-AMP-activated protein kinase subunit gamma-2-like [K07200]
- prkag3a (129111675): 5'-AMP-activated protein kinase subunit gamma-1 isoform X1 [K07200]
- 129112494: 5'-AMP-activated protein kinase subunit gamma-1-like isoform X1 [K07200]
- foxo1a (129094210): forkhead box protein O1-A [K07201]
- 129113667: forkhead box protein O1-A-like [K07201]
- mtor (129099278): serine/threonine-protein kinase mTOR isoform X1 [K07203; EC 2.7.11.1]
- rptor (129095641): regulatory-associated protein of mTOR isoform X1 [K07204]
- zgc:55558 (129097851): GTPase KRas [K07827]
- kras (129107733): GTPase KRas isoform X1 [K07827]
- foxa2 (129103234): forkhead box protein A2 [K08035]
- 129107387: LOW QUALITY PROTEIN: hepatocyte nuclear factor 3-beta-like [K08035]
- 129088688: adenylate cyclase type 1-like [K08041; EC 4.6.1.1]
- 129094658: adenylate cyclase type 1-like [K08041; EC 4.6.1.1]
- 129097035: adenylate cyclase type 2-like isoform X1 [K08042; EC 4.6.1.1]
- adcy2a (129109595): adenylate cyclase type 2 [K08042; EC 4.6.1.1]
- 129107005: adenylate cyclase type 3-like [K08043; EC 4.6.1.1]
- adcy3a (129110257): adenylate cyclase type 3 isoform X1 [K08043; EC 4.6.1.1]
- adcy5 (129104443): adenylate cyclase type 5 [K08045; EC 4.6.1.1]
- 129099361: LOW QUALITY PROTEIN: adenylate cyclase type 6-like [K08046; EC 4.6.1.1]
- 129099971: LOW QUALITY PROTEIN: adenylate cyclase type 6-like [K08046; EC 4.6.1.1]
- adcy7 (129105651): adenylate cyclase type 7 [K08047; EC 4.6.1.1]
- si:dkey-206f10.1 (129107575): adenylate cyclase type 8 [K08048; EC 4.6.1.1]
- adcy8 (129112315): adenylate cyclase type 8 [K08048; EC 4.6.1.1]
- adcy9a (129095336): LOW QUALITY PROTEIN: adenylate cyclase type 9 [K08049; EC 4.6.1.1]
- 129098413: adenylate cyclase type 9-like [K08049; EC 4.6.1.1]
- atg5 (129109638): autophagy protein 5 [K08339]
- foxo6b (129097043): forkhead box protein O6b [K09408]
- foxo3b (129107035): LOW QUALITY PROTEIN: forkhead box protein O3B [K09408]
- hspb6 (129110168): heat shock protein beta-6 [K09542]
- 129113432: alpha-crystallin A chain-like [K09542]
- sirt1 (129092252): NAD-dependent protein deacetylase sirtuin-1 [K11411; EC 2.3.1.286]
- si:ch73-335l21.1 (129093522): LOW QUALITY PROTEIN: insulin receptor substrate 1-B [K16172]
- si:ch211-284e13.4 (129113916): insulin receptor substrate 1-B [K16172]
- akt1s1 (129098640): uncharacterized protein akt1s1 [K16184]
- eif4ebp2 (129092258): eukaryotic translation initiation factor 4E-binding protein 2 [K18644]
